One subsystem of ecModel_batch_curated (Yeast-Species-GEMs, ec_Tetrapisispora_phaffii_GEM), a genome-scale metabolic model of Tetrapisispora phaffii: 9 reactions and 4 genes.

- 4-(phosphonooxy)-L-threonine + H2O -> 4-hydroxy-L-threonine + phosphate in the cytoplasm. 4-hydroxy-L-threonine synthase (EC 4.2.3.1), encoded by G8BWH8_TETPH.
- H2O + oxygen + pyridoxamine 5'-phosphate -> ammonium + hydrogen peroxide + pyridoxal 5'-phosphate in the cytoplasm. pyridoxamine 5'-phosphate oxidase (EC 1.4.3.5), encoded by G8C0B6_TETPH.
- hydrogen peroxide + pyridoxal 5'-phosphate -> oxygen + pyridoxine 5'-phosphate in the cytoplasm. pyridoxine 5'-phosphate oxidase (reversible) (EC 1.4.3.5), encoded by G8C0B6_TETPH.
- oxygen + pyridoxine 5'-phosphate -> hydrogen peroxide + pyridoxal 5'-phosphate in the cytoplasm. pyridoxine 5'-phosphate oxidase (EC 1.4.3.5), encoded by G8C0B6_TETPH.
- oxygen + pyridoxine -> hydrogen peroxide + pyridoxal in the cytoplasm. pyridoxine oxidase (EC 1.4.3.5), encoded by G8C0B6_TETPH.
- ammonium + 2 H2O + 0.5 oxygen + pyridoxal -> 2 hydrogen peroxide + pyridoxamine in the cytoplasm. pyridoxal oxidase (EC 1.4.3.5), encoded by G8C0B6_TETPH.
- H2O + O-phospho-L-homoserine -> L-threonine + phosphate in the cytoplasm. threonine synthase (EC 4.2.3.1), encoded by G8BWH8_TETPH.
- ATP + pyridoxine -> ADP + H+ + pyridoxine 5'-phosphate in the cytoplasm. pyridoxine kinase (EC 2.7.1.35), encoded by G8BSC9_TETPH.
- 3-phospho-hydroxypyruvate + L-glutamate + 1.225e-05 prot_G8BUG6 -> 2-oxoglutarate + 3-phospho-serine in the cytoplasm. phosphoserine transaminase (No1), encoded by G8BUG6_TETPH.

Subsystem: Vitamin B6 metabolism